Gluconeogenesis in Dyadobacter luteus

Class: Carbohydrate biosynthesis. Proteins placed by automatic annotation (unreviewed entries).

Member: pyruvate, water dikinase (EC 2.7.9.2). Genes: DSL64_11935 (A0A3D8YBV5)
  pyruvate + ATP + H2O = phosphoenolpyruvate + AMP + phosphate + 2 H(+) [RHEA:11364]
Member: glucose-6-phosphate isomerase (EC 5.3.1.9). Genes: pgi (DSL64_01130, A0A3D8YI71)
  alpha-D-glucose 6-phosphate = beta-D-fructose 6-phosphate [RHEA:11816]
Member: triose-phosphate isomerase (EC 5.3.1.1). Genes: tpiA (DSL64_15250, A0A3D8YA52)
  D-glyceraldehyde 3-phosphate = dihydroxyacetone phosphate [RHEA:18585]
